A KEGG organism pathway
Organism: Wallemia mellicola (Eukaryotes > Fungi > Basidiomycetes > Wallemiomycetes)
The steps and any description are KEGG's general ones. This genome's genes are matched to them by orthology.
Only part of this genome's gene assignments is listed here.

[Reactions]
- D-Glucose 1-phosphate => UDP-glucose. UTP + D-Glucose 1-phosphate <=> Diphosphate + UDP-glucose (R00289, EC 2.7.7.9). Catalysed by UTP--glucose-1-phosphate uridylyltransferase: WALSEDRAFT_60721.
- D-Glucose 1-phosphate <=> D-Glucose 6-phosphate (R08639, EC 5.4.2.2). Catalysed by phosphoglucomutase: WALSEDRAFT_33937.
- D-Glucose => D-Glucose 6-phosphate. ATP + D-Glucose <=> ADP + D-Glucose 6-phosphate (R00299, EC 2.7.1.1). Catalysed by hexokinase: WALSEDRAFT_31679, WALSEDRAFT_33852.
- alpha,alpha-Trehalose => D-Glucose. alpha,alpha-Trehalose + H2O <=> 2 D-Glucose (R00010, EC 3.2.1.28). Catalysed by alpha,alpha-trehalase: WALSEDRAFT_22174, Ntp1_59509 (WALSEDRAFT_59509).
- D-Glucose 6-phosphate <=> D-Fructose 6-phosphate (R00771, EC 5.3.1.9). Catalysed by glucose-6-phosphate isomerase: WALSEDRAFT_53555.
- UDP-glucose + D-Glucose 6-phosphate => alpha,alpha'-Trehalose 6-phosphate. UDP-glucose + alpha-D-Glucose 6-phosphate <=> UDP + alpha,alpha'-Trehalose 6-phosphate (R02737, EC 2.4.1.15). Catalysed by trehalose 6-phosphate synthase: tps1 (WALSEDRAFT_55351); trehalose 6-phosphate synthase/phosphatase: WALSEDRAFT_60513.
- alpha,alpha'-Trehalose 6-phosphate => alpha,alpha-Trehalose. alpha,alpha'-Trehalose 6-phosphate + H2O <=> alpha,alpha-Trehalose + Orthophosphate (R02778, EC 3.1.3.12). Catalysed by trehalose 6-phosphate synthase/phosphatase: WALSEDRAFT_60513.
- Cellobiose => D-Glucose. Cellobiose + H2O <=> 2 D-Glucose (R00306, EC 3.2.1.21). Catalysed by beta-glucosidase: WALSEDRAFT_21012, WALSEDRAFT_36704, WALSEDRAFT_59972, WALSEDRAFT_61368.
- Cellodextrin => Cellobiose + D-Glucose. Cellodextrin + (n-2) H2O <=> (n-2) D-Glucose + Cellobiose (R02887, EC 3.2.1.21). Catalysed by beta-glucosidase: WALSEDRAFT_21012, WALSEDRAFT_36704, WALSEDRAFT_59972, WALSEDRAFT_61368.
- Maltose => D-Glucose. Maltose + H2O <=> 2 D-Glucose (R00028, EC 3.2.1.20). Catalysed by alpha-glucosidase: WALSEDRAFT_30927, WALSEDRAFT_38547.
- Sucrose => D-Glucose + D-Fructose. Sucrose + H2O <=> D-Fructose + D-Glucose (R00801, EC 3.2.1.20, 3.2.1.26). Catalysed by alpha-glucosidase: WALSEDRAFT_30927, WALSEDRAFT_38547; beta-fructofuranosidase: WALSEDRAFT_64491.
- D-Fructose => D-Fructose 6-phosphate. ATP + D-Fructose <=> ADP + D-Fructose 6-phosphate (R00760, EC 2.7.1.1). Catalysed by hexokinase: WALSEDRAFT_31679, WALSEDRAFT_33852.
- Sucrose 6-phosphate => D-Fructose + D-Glucose 6-phosphate. Sucrose 6-phosphate + H2O <=> D-Fructose + D-Glucose 6-phosphate (R03921, EC 3.2.1.26). Catalysed by beta-fructofuranosidase: WALSEDRAFT_64491.
- UDP-glucose => 1,3-beta-D-Glucan. UDP-glucose + 1,3-beta-D-Glucan <=> UDP + 1,3-beta-D-Glucan (R03118, EC 2.4.1.34). Catalysed by 1,3-beta-glucan synthase: WALSEDRAFT_32074, WALSEDRAFT_60061.
- 1,3-beta-D-Glucan => D-Glucose. 1,3-beta-D-Glucan + H2O <=> D-Glucose + 1,3-beta-D-Glucan (R00308, EC 3.2.1.58). Catalysed by glucan 1,3-beta-glucosidase: WALSEDRAFT_32390, WALSEDRAFT_34039, WALSEDRAFT_50317, WALSEDRAFT_59673, WALSEDRAFT_60653, WALSEDRAFT_61596, WALSEDRAFT_69973.
- beta-D-Glucoside => D-Glucose. beta-D-Glucoside + H2O <=> D-Glucose + ROH (R03527, EC 3.2.1.21). Catalysed by beta-glucosidase: WALSEDRAFT_21012, WALSEDRAFT_36704, WALSEDRAFT_59972, WALSEDRAFT_61368.

The pathway described above: Starch and sucrose metabolism - Wallemia mellicola
KEGG pathway wse00500
Class: Metabolism > Carbohydrate metabolism
